LPS lipid A biosynthesis in Glaciimonas immobilis

Class: Bacterial outer membrane biogenesis. Proteins placed by automatic annotation (unreviewed entries).

Member: UDP-N-acetylglucosamine diphosphorylase (EC 2.7.7.23); glucosamine-1-phosphate N-acetyltransferase (EC 2.3.1.157). Genes: glmU (HNR39_004296, A0A840RYW9)
  N-acetyl-alpha-D-glucosamine 1-phosphate + UTP + H(+) = UDP-N-acetyl-alpha-D-glucosamine + diphosphate [RHEA:13509]
  alpha-D-glucosamine 1-phosphate + acetyl-CoA = N-acetyl-alpha-D-glucosamine 1-phosphate + CoA + H(+) [RHEA:13725]
Member: UDP-3-O-(3-hydroxymyristoyl)glucosamine N-acyltransferase (EC 2.3.1.191). Genes: lpxD (HNR39_004198, A0A840S0C2)
  a UDP-3-O-[(3R)-3-hydroxyacyl]-alpha-D-glucosamine + a (3R)-hydroxyacyl-[ACP] = a UDP-2-N,3-O-bis[(3R)-3-hydroxyacyl]-alpha-D-glucosamine + holo-[ACP] + H(+) [RHEA:53836]
Member: lipid-A-disaccharide synthase (EC 2.4.1.182). Genes: lpxB (HNR39_004201, A0A840RUR0)
  a lipid X + a UDP-2-N,3-O-bis[(3R)-3-hydroxyacyl]-alpha-D-glucosamine = a lipid A disaccharide + UDP + H(+) [RHEA:67828]
